Ubiquinone biosynthesis in Sulfuritalea hydrogenivorans sk43H

Class: Cofactor biosynthesis. Proteins placed by automatic annotation (unreviewed entries).

Member: 4-hydroxybenzoate polyprenyltransferase (EC 2.5.1.39). Genes: ubiA (SUTH_03149, W0SIX9)
  all-trans-octaprenyl diphosphate + 4-hydroxybenzoate = 4-hydroxy-3-(all-trans-octaprenyl)benzoate + diphosphate [RHEA:27782]
Member: 2-methoxy-6-polyprenyl-1,4-benzoquinol methylase (EC 2.1.1.201); demethylmenaquinone methyltransferase (EC 2.1.1.163). Genes: ubiE (SUTH_03610, W0SL84)
  a 2-methoxy-6-(all-trans-polyprenyl)benzene-1,4-diol + S-adenosyl-L-methionine = a 5-methoxy-2-methyl-3-(all-trans-polyprenyl)benzene-1,4-diol + S-adenosyl-L-homocysteine + H(+) [RHEA:28286]
  a 2-demethylmenaquinol + S-adenosyl-L-methionine = a menaquinol + S-adenosyl-L-homocysteine + H(+) [RHEA:42640]
Member: 4-hydroxy-3-polyprenylbenzoate decarboxylase (EC 4.1.1.98). Genes: ubiD (SUTH_03147, W0SJS6)
  a 4-hydroxy-3-(all-trans-polyprenyl)benzoate + H(+) = a 2-(all-trans-polyprenyl)phenol + CO2 [RHEA:41680]
Member: 3-demethylubiquinol 3-O-methyltransferase (EC 2.1.1.64); 2-polyprenyl-6-hydroxyphenol methylase (EC 2.1.1.222). Genes: ubiG (SUTH_01997, W0SEX9)
  a 3-demethylubiquinol + S-adenosyl-L-methionine = a ubiquinol + S-adenosyl-L-homocysteine + H(+) [RHEA:44380]
  a 3-(all-trans-polyprenyl)benzene-1,2-diol + S-adenosyl-L-methionine = a 2-methoxy-6-(all-trans-polyprenyl)phenol + S-adenosyl-L-homocysteine + H(+) [RHEA:31411]
Member: 3-demethoxyubiquinol 3-hydroxylase (EC 1.14.99.60). Genes: coq7 (SUTH_00355, W0SAY6)
  a 5-methoxy-2-methyl-3-(all-trans-polyprenyl)benzene-1,4-diol + AH2 + O2 = a 3-demethylubiquinol + A + H2O [RHEA:50908]
Other members. Genes: ubiV (SUTH_00109, W0S9R3), ubiB (SUTH_00298, W0SA66), SUTH_00218 (W0SAK9), ubiT (SUTH_00110, W0SB11), ubiK (SUTH_00523, W0SBS4), ubiU (SUTH_00108, W0SDW5), ubiJ (SUTH_03612, W0SKF4)
